Organism: Paracoccus aestuariivivens. Proteins placed by automatic annotation (unreviewed entries).

Sub-pathway: sn-glycerol 3-phosphate from glycerol
Step 1 of 1: glycerol kinase (EC 2.7.1.30). Genes: glpK (GL286_10305, A0A6L6JDY4)
  glycerol + ATP = sn-glycerol 3-phosphate + ADP + H(+) [RHEA:21644]

Pathway: glycerol degradation via glycerol kinase pathway (polyol metabolism) in Paracoccus aestuariivivens.
